A KEGG organism pathway
Organism: Methylosinus sporium (Prokaryotes > Bacteria > Alphaproteobacteria > Methylosinus)
The steps and any description are KEGG's general ones. This genome's genes are matched to them by orthology.
Only part of this genome's gene assignments is listed here.

[Reaction sequence 1 (genes listed for only part of it)]
Step 1: GTP => Formamidopyrimidine nucleoside triphosphate. GTP + H2O <=> Formamidopyrimidine nucleoside triphosphate (R00428, EC 3.5.4.16). Catalysed by GTP cyclohydrolase IA: folE (MSP5_003202).
Step 2: Formamidopyrimidine nucleoside triphosphate => 2,5-Diaminopyrimidine nucleoside triphosphate. Formamidopyrimidine nucleoside triphosphate + H2O <=> 2,5-Diaminopyrimidine nucleoside triphosphate + Formate (R05046, EC 3.5.4.16). Catalysed by GTP cyclohydrolase IA: folE.
Step 3: 2,5-Diaminopyrimidine nucleoside triphosphate <=> 2,5-Diamino-6-(5'-triphosphoryl-3',4'-trihydroxy-2'-oxopentyl)-amino-4-oxopyrimidine (R05048, EC 3.5.4.16). Catalysed by GTP cyclohydrolase IA: folE.
Step 4: 2,5-Diamino-6-(5'-triphosphoryl-3',4'-trihydroxy-2'-oxopentyl)-amino-4-oxopyrimidine => 7,8-Dihydroneopterin 3'-triphosphate. 7,8-Dihydroneopterin 3'-triphosphate + H2O <=> 2,5-Diamino-6-(5'-triphosphoryl-3',4'-trihydroxy-2'-oxopentyl)-amino-4-oxopyrimidine (R04639, EC 3.5.4.16). Catalysed by GTP cyclohydrolase IA: folE.
Step 5: 7,8-Dihydroneopterin 3'-triphosphate => 6-Carboxy-5,6,7,8-tetrahydropterin. Reaction R09959.
Step 6: 6-Carboxy-5,6,7,8-tetrahydropterin => 7-Carboxy-7-carbaguanine. 6-Carboxy-5,6,7,8-tetrahydropterin <=> 7-Carboxy-7-carbaguanine + Ammonia (R10002, EC 4.3.99.3). Catalysed by 7-carboxy-7-deazaguanine synthase: queE (MSP5_002026).
Step 7: 7-Carboxy-7-carbaguanine => 7-Cyano-7-carbaguanine. 2 ATP + Ammonia + 7-Carboxy-7-carbaguanine <=> 2 AMP + 2 Diphosphate + 7-Cyano-7-carbaguanine (R09978, EC 6.3.4.20). Catalysed by 7-cyano-7-deazaguanine synthase: queC (MSP5_002537).
Step 8: 7-Cyano-7-carbaguanine => 7-Aminomethyl-7-carbaguanine. 7-Aminomethyl-7-carbaguanine + 2 NADP+ <=> 7-Cyano-7-carbaguanine + 2 NADPH + 2 H+ (R07605, EC 1.7.1.13). Catalysed by 7-cyano-7-deazaguanine reductase: queF (MSP5_003326).

[Further reactions]
- 6-(Hydroxymethyl)-7,8-dihydropterin => 6-Hydroxymethyl-7,8-dihydropterin diphosphate. ATP + 6-(Hydroxymethyl)-7,8-dihydropterin <=> AMP + 6-Hydroxymethyl-7,8-dihydropterin diphosphate (R03503, EC 2.7.6.3). Catalysed by 2-amino-4-hydroxy-6-hydroxymethyldihydropteridine diphosphokinase: folK (MSP5_003470).
- 6-(Hydroxymethyl)-7,8-dihydropterin => Dihydropteroate. 6-(Hydroxymethyl)-7,8-dihydropterin + 4-Aminobenzoate <=> Dihydropteroate + H2O (R03066, EC 2.5.1.15). Catalysed by dihydropteroate synthase: folP (MSP5_003469).
- 6-Hydroxymethyl-7,8-dihydropterin diphosphate => Dihydropteroate. 6-Hydroxymethyl-7,8-dihydropterin diphosphate + 4-Aminobenzoate <=> Diphosphate + Dihydropteroate (R03067, EC 2.5.1.15). Catalysed by dihydropteroate synthase: folP.
- GTP => 2,5-Diamino-6-(5-phospho-D-ribosylamino)pyrimidin-4(3H)-one. GTP + 4 H2O <=> Formate + 2,5-Diamino-6-(5-phospho-D-ribosylamino)pyrimidin-4(3H)-one + 2 Orthophosphate (R00425, EC 3.5.4.25). Catalysed by 3,4-dihydroxy 2-butanone 4-phosphate synthase / GTP cyclohydrolase II: ribB (MSP5_002040).
- GTP => (8S)-3',8-Cyclo-7,8-dihydroguanosine 5'-triphosphate. GTP + S-Adenosyl-L-methionine + Reduced acceptor <=> (8S)-3',8-Cyclo-7,8-dihydroguanosine 5'-triphosphate + 5'-Deoxyadenosine + L-Methionine + Acceptor (R09394, EC 4.1.99.22). Catalysed by GTP 3',8-cyclase: moaA (MSP5_002592).
- (8S)-3',8-Cyclo-7,8-dihydroguanosine 5'-triphosphate => Precursor Z. (8S)-3',8-Cyclo-7,8-dihydroguanosine 5'-triphosphate + H2O <=> Precursor Z + Diphosphate (R11372, EC 4.6.1.17). Catalysed by cyclic pyranopterin monophosphate synthase: moaC (MSP5_001616).
- Molybdopterin => Adenylated molybdopterin. ATP + Molybdopterin <=> Diphosphate + Adenylated molybdopterin (R09726, EC 2.7.7.75). Catalysed by molybdopterin adenylyltransferase: mog (MSP5_001380).
- Tetrahydrobiopterin => 4a-Hydroxytetrahydrobiopterin. L-Phenylalanine + Tetrahydrobiopterin + Oxygen <=> L-Tyrosine + 4a-Hydroxytetrahydrobiopterin (R07211, EC 1.14.16.1). Catalysed by phenylalanine-4-hydroxylase: phhA (MSP5_001828).
- 4-Amino-4-deoxychorismate => 4-Aminobenzoate. 4-Amino-4-deoxychorismate <=> 4-Aminobenzoate + Pyruvate (R05553, EC 4.1.3.38). Catalysed by 4-amino-4-deoxychorismate lyase: MSP5_000096.
- 5-Phospho-alpha-D-ribose 1-diphosphate + 4-Hydroxybenzoate => 4-(beta-D-Ribofuranosyl)phenol 5'-phosphate. 5-Phospho-alpha-D-ribose 1-diphosphate + 4-Hydroxybenzoate <=> 4-(beta-D-Ribofuranosyl)phenol 5'-phosphate + CO2 + Diphosphate (R11102, EC 2.4.2.54). Catalysed by beta-ribofuranosylaminobenzene 5'-phosphate synthase: MSP5_003467.

This pathway is Folate biosynthesis - Methylosinus sporium.
KEGG pathway mspr00790
Class: Metabolism > Metabolism of cofactors and vitamins

[Modules complete in this genome]
- PreQ1 biosynthesis, GTP => 7-Aminomethyl-7-deazaguanine (M00988)
